Hydrogen sulfide biosynthesis in Halomonas beimenensis

Class: Sulfur metabolism. Proteins placed by automatic annotation (unreviewed entries).

Sub-pathway: sulfite from sulfate
Step 1 of 3: sulfate adenylyltransferase (EC 2.7.7.4). Genes: cysN (BEI_2802, A0A291PA96), cysD (BEI_2804, A0A291PA99)
  sulfate + ATP + H(+) = adenosine 5'-phosphosulfate + diphosphate [RHEA:18133]
Step 2 of 3: adenylyl-sulfate kinase (EC 2.7.1.25). Genes: cysC (BEI_1700, A0A291P728)
  adenosine 5'-phosphosulfate + ATP = 3'-phosphoadenylyl sulfate + ADP + H(+) [RHEA:24152]
